MapMan bin: Protein translocation > peroxisome > importomer translocation system > cargo-receptor system > component Pex7
Species: Glycine max
Database: MapMan bin assignment (MapMan store resource 533)
Identifier: 23.4.1.1.2
Parent bin: Protein translocation > peroxisome > importomer translocation system > cargo-receptor system

Genes assigned to this bin (2):
- LOC100776249 (peroxisome biogenesis protein 7)
- LOC100817902 (peroxisome biogenesis protein 7)
